A KEGG organism pathway
Organism: Brooklawnia propionicigenes (Prokaryotes > Bacteria > Actinomycetota > Brooklawnia)
Derived from the reference map by orthology, which does not show that the pathway is active here.

Reaction sequence 1 (genes listed for only part of it):
Step 1: Pyruvate => (R)-2-Methylmalate. Reaction R07399. No gene is listed for this step.
Step 2: (R)-2-Methylmalate <=> 2-Methylmaleate. (R)-2-Methylmalate <=> 2-Methylmaleate + H2O (R03896, EC 4.2.1.35). Catalysed by 3-isopropylmalate/(R)-2-methylmalate dehydratase large subunit: leuC (brsh051_26100); 3-isopropylmalate/(R)-2-methylmalate dehydratase small subunit: leuD (brsh051_26110).
Step 3: 2-Methylmaleate <=> D-erythro-3-Methylmalate. 2-Methylmaleate + H2O <=> D-erythro-3-Methylmalate (R03898, EC 4.2.1.35). Catalysed by 3-isopropylmalate/(R)-2-methylmalate dehydratase large subunit: leuC; 3-isopropylmalate/(R)-2-methylmalate dehydratase small subunit: leuD.
Step 4: D-erythro-3-Methylmalate <=> 2-Oxobutanoate. 2-Oxobutanoate + CO2 + NADH + H+ <=> D-erythro-3-Methylmalate + NAD+ (R00994, EC 1.1.1.85). Catalysed by 3-isopropylmalate dehydrogenase: brsh051_25990.

Further reactions:
Pyruvate => (S)-2-Acetolactate. (S)-2-Acetolactate + CO2 <=> 2 Pyruvate (R00226, EC 2.2.1.6). Catalysed by acetolactate synthase I/II/III large subunit: brsh051_25910; acetolactate synthase I/III small subunit: ilvN (brsh051_25920).
Itaconate <=> Itaconyl-CoA. ATP + Itaconate + CoA <=> ADP + Orthophosphate + Itaconyl-CoA (R02404, EC 6.2.1.5). Catalysed by succinyl-CoA synthetase alpha subunit: sucD (brsh051_22530); succinyl-CoA synthetase beta subunit: sucC (brsh051_22520).

Name of this pathway: C5-Branched dibasic acid metabolism - Brooklawnia propionicigenes
KEGG pathway broo00660
Class: Metabolism > Carbohydrate metabolism
